A KEGG organism pathway
Organism: Deinococcus wulumuqiensis (Prokaryotes > Bacteria > Deinococcota > Deinococcus)
Projected from a reference pathway through KEGG orthologs, so not all of it need apply to this organism.

[Reactions]
  Acrylamide => Acrylic acid. Acrylic acid + Ammonia <=> Acrylamide + H2O (R05551, EC 3.5.1.4). Catalysed by amidase: DVJ83_04225, DVJ83_05690, DVJ83_16835.
  3-Vinylcatechol => 2-Hydroxy-6-oxoocta-2,4,7-trienoate. 3-Vinylcatechol + Oxygen <=> 2-Hydroxy-6-oxoocta-2,4,7-trienoate (R05404, EC 1.13.11.2). Catalysed by catechol 2,3-dioxygenase: DVJ83_02520.
  2-Phenylacetamide => Phenylacetic acid. 2-Phenylacetamide + H2O <=> Phenylacetic acid + Ammonia (R02540, EC 3.5.1.4). Catalysed by amidase: DVJ83_04225, DVJ83_05690, DVJ83_16835.

The pathway described above: Styrene degradation - Deinococcus wulumuqiensis
KEGG pathway dwu00643
Class: Metabolism > Xenobiotics biodegradation and metabolism
